Blautia coccoides VE202-06

Carbohydrate-active enzymes of this genome, by CAZy family (locus or protein name [GenBank protein]).
Taxonomy ID: 1532
Lineage: cellular organisms; Bacteria; Bacillati; Bacillota; Clostridia; Lachnospirales; Lachnospiraceae; Blautia
Glycoside Hydrolases (GH) in 154 proteins; GlycosylTransferases (GT) in 39 proteins; Carbohydrate Esterases (CE) in 9 proteins; Carbohydrate-Binding Modules (CBM) in 19 proteins

GH1 (2): AB9D59_09930 [XGX24996.1]; AB9D59_02110 [XGX23538.1]
GH2 (17): AB9D59_06820 [XGX24423.1]; AB9D59_04505 [XGX23980.1]; AB9D59_10150 [XGX25036.1]; AB9D59_26355 [XGX22877.1]; AB9D59_10135 [XGX25033.1]; AB9D59_19545 [XGX21606.1]; AB9D59_04935 [XGX24063.1]; AB9D59_09895 [XGX24989.1]; AB9D59_04220 (UidA) [XGX23923.1]; AB9D59_01105 [XGX23346.1]; AB9D59_08365 [XGX24715.1]; AB9D59_19330 [XGX21563.1]; AB9D59_10145 [XGX25035.1]; AB9D59_04490 [XGX23977.1]; AB9D59_09635 [XGX24942.1]; AB9D59_01415 [XGX23405.1]; AB9D59_27580 [XGX23109.1]
GH3 (12): AB9D59_03035 [XGX23717.1]; AB9D59_18870 [XGX21475.1]; AB9D59_19690 [XGX21634.1]; AB9D59_01825 [XGX23487.1]; AB9D59_04520 [XGX23983.1]; AB9D59_22885 (BglX) [XGX22223.1]; AB9D59_26890 (BglX) [XGX22978.1]; AB9D59_06405 [XGX24343.1]; AB9D59_02610 [XGX23635.1]; AB9D59_10420 [XGX25785.1]; AB9D59_25340 [XGX22688.1]; AB9D59_25335 [XGX22687.1]
GH4 (7): AB9D59_05215 [XGX24117.1]; AB9D59_04900 [XGX24056.1]; AB9D59_26415 [XGX22889.1]; AB9D59_02630 [XGX23639.1]; AB9D59_02555 [XGX23624.1]; AB9D59_02605 [XGX23634.1]; AB9D59_22900 [XGX22226.1]
GH5 (1): AB9D59_16560 [XGX21035.1]
GH13 (6): AB9D59_13805 [XGX25706.1]; AB9D59_10405 [XGX25080.1]; AB9D59_04970 [XGX24070.1]; AB9D59_02820 [XGX23674.1]; AB9D59_00030 [XGX23155.1]; AB9D59_02925 [XGX23695.1]
GH16 (1): AB9D59_01025 [XGX23333.1]
GH18 (1): AB9D59_23160 [XGX22275.1]
GH20 (1): AB9D59_12495 [XGX25464.1]
GH23 (3): AB9D59_20270 [XGX21746.1]; AB9D59_25460 [XGX22712.1]; AB9D59_11015 [XGX25191.1]
GH25+CBM50+CBM50+CBM50 (1): AB9D59_26725 [XGX22951.1]
GH27 (1): AB9D59_06845 [XGX24428.1]
GH29 (3): AB9D59_23200 [XGX22283.1]; AB9D59_02300 [XGX23574.1]; AB9D59_27615 [XGX23116.1]
GH30+GH43 (1): AB9D59_11895 (fragment) [XGX25352.1]
GH31 (10): AB9D59_11985 [XGX25370.1]; AB9D59_04260 [XGX23931.1]; AB9D59_12525 [XGX25470.1]; AB9D59_24965 [XGX22618.1]; AB9D59_24955 (YicI) [XGX22616.1]; AB9D59_24975 [XGX22620.1]; AB9D59_13810 [XGX25707.1]; AB9D59_10025 (YicI) [XGX25014.1]; AB9D59_05015 [XGX24078.1]; AB9D59_26805 [XGX22967.1]
GH32 (3): AB9D59_11795 [XGX25332.1]; AB9D59_10365 [XGX25072.1]; AB9D59_10010 [XGX25011.1]
GH33 (1): AB9D59_01875 [XGX23497.1]
GH35 (2): AB9D59_06765 [XGX24412.1]; AB9D59_09910 [XGX24992.1]
GH36 (4): AB9D59_02855 [XGX23681.1]; AB9D59_02750 [XGX23661.1]; AB9D59_25155 [XGX22655.1]; AB9D59_04825 [XGX24042.1]
GH38 (4): AB9D59_26220 [XGX22852.1]; AB9D59_26515 [XGX22909.1]; AB9D59_07095 [XGX24475.1]; AB9D59_26410 [XGX22888.1]
GH39 (2): AB9D59_27075 [XGX23015.1]; AB9D59_20430 [XGX21772.1]
GH42 (5): AB9D59_04755 [XGX24029.1]; AB9D59_21805 [XGX22024.1]; AB9D59_09640 [XGX24943.1]; AB9D59_15655 [XGX20869.1]; AB9D59_06530 [XGX24366.1]
GH43 (6): AB9D59_02665 [XGX23646.1]; AB9D59_09935 [XGX24997.1]; AB9D59_06825 [XGX24424.1]; AB9D59_27185 [XGX23035.1]; AB9D59_27760 [XGX23143.1]; AB9D59_27190 [XGX23036.1]
GH43+CBM91 (3): AB9D59_16570 [XGX21037.1]; AB9D59_25750 [XGX22761.1]; AB9D59_06445 [XGX24350.1]
GH51 (6): AB9D59_11320 [XGX25243.1]; AB9D59_01125 [XGX23350.1]; AB9D59_27155 [XGX23029.1]; AB9D59_27180 [XGX23034.1]; AB9D59_27770 [XGX23145.1]; AB9D59_25745 [XGX22760.1]
GH51+GH43 (1): AB9D59_06830 [XGX24425.1]
GH63 (1): AB9D59_04710 [XGX24020.1]
GH65 (2): AB9D59_02910 [XGX23692.1]; AB9D59_13795 [XGX25704.1]
GH67 (2): AB9D59_27575 [XGX23108.1]; AB9D59_06960 [XGX24450.1]
GH77 (2): AB9D59_10400 (MalQ) [XGX25079.1]; AB9D59_20780 (MalQ) [XGX21835.1]
GH78 (6): AB9D59_09940 [XGX24998.1]; AB9D59_23295 [XGX22302.1]; AB9D59_08955 [XGX24817.1]; AB9D59_24585 [XGX22549.1]; AB9D59_26765 [XGX22959.1]; AB9D59_22890 [XGX22224.1]
GH88 (1): AB9D59_06835 [XGX24426.1]
GH93+CBM35+CBM13 (1): AB9D59_27755 [XGX23142.1]
GH94 (1): AB9D59_21295 [XGX21934.1]
GH98 (1): AB9D59_27520 (fragment) [XGX23098.1]
GH105 (1): AB9D59_06955 [XGX24449.1]
GH106 (1): AB9D59_04475 [XGX23974.1]
GH109 (1): AB9D59_24325 [XGX22499.1]
GH112 (1): AB9D59_20885 (GnpA) [XGX21856.1]
GH115 (1): AB9D59_27540 [XGX23101.1]
GH120 (2): AB9D59_23495 [XGX22339.1]; AB9D59_12045 [XGX25382.1]
GH123 (1): AB9D59_11650 [XGX25305.1]
GH125 (1): AB9D59_26520 [XGX22910.1]
GH127 (2): AB9D59_12625 [XGX25490.1]; AB9D59_06870 [XGX24433.1]
GH136+CBM32 (1): AB9D59_06345 [XGX24331.1]
GH140 (1): AB9D59_04510 [XGX23981.1]
GH146 (1): AB9D59_12590 [XGX25483.1]
GH151 (1): AB9D59_00555 [XGX23253.1]
GH154 (2): AB9D59_02270 [XGX23568.1]; AB9D59_06840 [XGX24427.1]
GH172 (3): AB9D59_05470 [XGX24163.1]; AB9D59_26660 [XGX22938.1]; AB9D59_04515 [XGX23982.1]
GHnc (2): AB9D59_21650 [XGX21996.1]; AB9D59_10695 [XGX25133.1]
GT2 (18): AB9D59_10735 [XGX25139.1]; AB9D59_19035 [XGX21507.1]; AB9D59_10275 (fragment) [XGX25784.1]; AB9D59_20500 [XGX21785.1]; AB9D59_10820 [XGX25155.1]; AB9D59_10795 [XGX25150.1]; AB9D59_14400 [XGX20630.1]; AB9D59_00960 [XGX23323.1]; AB9D59_10815 [XGX25154.1]; AB9D59_10805 [XGX25152.1]; AB9D59_19030 [XGX21506.1]; AB9D59_00965 [XGX23324.1]; AB9D59_10780 [XGX25147.1]; AB9D59_23380 [XGX22318.1]; AB9D59_19065 [XGX21513.1]; AB9D59_14415 [XGX20633.1]; AB9D59_10680 [XGX25130.1]; AB9D59_08225 [XGX24687.1]
GT2+GT2 (2): AB9D59_10800 [XGX25151.1]; AB9D59_10785 [XGX25148.1]
GT4 (8): AB9D59_13420 [XGX25639.1]; AB9D59_27260 [XGX23047.1]; AB9D59_13415 [XGX25638.1]; AB9D59_25710 [XGX22754.1]; AB9D59_10195 [XGX25042.1]; AB9D59_10730 (fragment) [XGX25788.1]; AB9D59_14405 [XGX20631.1]; AB9D59_19055 (PelF) [XGX21511.1]
GT5 (1): AB9D59_12785 (GlgA) [XGX25520.1]
GT28 (1): AB9D59_05610 [XGX24188.1]
GT35 (1): AB9D59_04165 [XGX23912.1]
GT51 (1): AB9D59_08790 [XGX24792.1]
GT119 (4): AB9D59_11230 [XGX25793.1]; AB9D59_12440 [XGX25454.1]; AB9D59_17010 [XGX21122.1]; AB9D59_15255 [XGX20793.1]
GT122 (1): AB9D59_14410 [XGX20632.1]
GTnc (2): AB9D59_25905 [XGX22789.1]; AB9D59_10840 [XGX25159.1]
CE4 (5): AB9D59_07730 [XGX24592.1]; AB9D59_02600 (PdaA) [XGX23633.1]; AB9D59_24260 [XGX22486.1]; AB9D59_06465 [XGX24354.1]; AB9D59_11515 [XGX25280.1]
CE7 (1): AB9D59_04500 [XGX23979.1]
CE9 (1): AB9D59_03025 (NagA) [XGX23715.1]
CE20 (1): AB9D59_27585 [XGX23110.1]
CEnc (1): AB9D59_16020 [XGX20932.1]
CBM16+CBM16+CBM16+GH136 (1): AB9D59_01995 [XGX23517.1]
CBM34+GH13 (1): AB9D59_23045 [XGX22252.1]
CBM40+GH33 (1): AB9D59_23640 [XGX22367.1]
CBM48+GH13 (4): AB9D59_18660 (GlgX) [XGX21433.1]; AB9D59_21060 [XGX21890.1]; AB9D59_04975 (GlgB) [XGX24071.1]; AB9D59_13220 (GlgB) [XGX25602.1]
CBM50 (3): AB9D59_00720 [XGX23286.1]; AB9D59_00065 [XGX23162.1]; AB9D59_16390 [XGX21001.1]
CBM50+CBM50+GH18 (1): AB9D59_02000 [XGX23518.1]
CBM51+GH98 (1): AB9D59_27525 (fragment) [XGX25883.1]